AGORA2 Bacillus endophyticus 2102: Reactions with no subsystem
Organism: Bacillus endophyticus 2102
23 reactions and 48 genes.

- ADP [cytosol] + 4 H+ [extracellular space] + phosphate [cytosol] -> ATP [cytosol] + H2O [cytosol] + 3 H+ [cytosol]. ATP synthase (four protons for one ATP) (EC 3.6.3.14), encoded by 1196029.3.peg.4334 and 1196029.3.peg.4335 and 1196029.3.peg.4336 and 1196029.3.peg.4337 and 1196029.3.peg.4338 and 1196029.3.peg.4339 and 1196029.3.peg.4340 and 1196029.3.peg.4341.
- 2 H+ [cytosol] + 0.5 O2 [cytosol] + Ubiquinol-8 [cytosol] -> H2O [cytosol] + 2 H+ [extracellular space] + Ubiquinone-8 [cytosol]. cytochrome oxidase bd (ubiquinol-8: 2 protons) (EC 1.10.3.14), encoded by 1196029.3.1025_17.peg or 1196029.3.1026_19.peg or 1196029.3.592_19.peg or 1196029.3.593_17.peg.
- 4 H+ [cytosol] + Menaquinol 7 [cytosol] + 0.5 O2 [cytosol] -> H2O [cytosol] + 4 H+ [extracellular space] + Menaquinone 7 [cytosol]. menaquinol oxidase (7:2 protons) (EC 1.10.3.12), encoded by (g.25385.CDS.1260 or g.25385.CDS.2757 or g.25385.CDS.4613) and (g.25385.CDS.1383 or g.25385.CDS.2872 or g.25385.CDS.4127) and (g.25385.CDS.1249 or g.25385.CDS.2344 or g.25385.CDS.4973) and (g.25385.CDS.2363 or g.25385.CDS.1012 or g.25385.CDS.4031).
- 2 Ferricytochrome c [cytosol] + H+ [cytosol] + Menaquinol 7 [cytosol] <-> 2 Ferrocytochrome C [cytosol] + 3 H+ [extracellular space] + Menaquinone 7 [cytosol]. Cytochrome-c reductase (menaquinol 7: 3 protons) (EC 1.10.2.2), encoded by g.25385.CDS.1389 and g.25385.CDS.1227 and g.25385.CDS.1549.
- 2 Ferrocytochrome C + 2 H+ + 0.5 O2 -> 2 Ferricytochrome c + H2O in the cytosol. cytochrome-c oxidase (2 protons) (EC 1.9.3.1), encoded by g.25385.CDS.2273 or g.25385.CDS.2729 or g.25385.CDS.2424 or g.25385.CDS.2154.
- 2 Ferrocytochrome C [cytosol] + 6 H+ [cytosol] + 0.5 O2 [cytosol] -> 2 Ferricytochrome c [cytosol] + H2O [cytosol] + 4 H+ [extracellular space]. cytochrome-c oxidase (H+/e- = 2) (EC 1.9.3.1), encoded by g.25385.CDS.2273 and g.25385.CDS.2424 and g.25385.CDS.2154 and g.25385.CDS.2729.
- Reduced FMN + Isethionic acid + O2 -> FMN + glycolaldehyde + H2O + H+ + Sulfite in the cytosol. FMNH2-dependent monooxygenase (EC 1.14.14.5), encoded by g.25385.CDS.581 or g.25385.CDS.633.
- Reduced FMN + methanesulfonate + O2 -> formaldehyde + FMN + H2O + H+ + Sulfite in the cytosol. FMNH2-dependent monooxygenase (methanesulfonate) (EC 1.14.14.34, 1.14.14.5, 1.14.14.), encoded by g.25385.CDS.581 or g.25385.CDS.633.
- ethanesulfonate + Reduced FMN + O2 -> Acetaldehyde + FMN + H2O + H+ + Sulfite in the cytosol. FMNH2-dependent monooxygenase (ethanesulfonate), encoded by g.25385.CDS.581 or g.25385.CDS.633.
- butanesulfonate + Reduced FMN + O2 -> Butanal + FMN + H2O + H+ + Sulfite in the cytosol. FMNH2-dependent monooxygenase (butanesulfonate) (EC 1.14.14.5), encoded by g.25385.CDS.633 or g.25385.CDS.581.
- Reduced FMN + hexanesulfonate + O2 -> FMN + H2O + H+ + hexanal + Sulfite in the cytosol. FMN-dependent monooxygenase (hexanesulfonate), encoded by g.25385.CDS.581 or g.25385.CDS.633.
- Reduced FMN + O2 + sulfoacetate -> FMN + glyoxylate + H2O + H+ + Sulfite in the cytosol. FMNH2-dependent monooxygenase (sulfoacetate), encoded by g.25385.CDS.633 or g.25385.CDS.581.
- 2 Fe2+ + H+ + NAD+ <-> 2 Fe3+ + NADH in the cytosol. Fe2 NAD oxidoreductase, encoded by g.25385.CDS.440.
- 0.0079397 10-Formyltetrahydrofolate + 0.0079397 2-Demethylmenaquinone 8 + 0.0079397 5-Methyltetrahydrofolate + 0.0079397 acyl carrier protein + 0.0018061 Peptidoglycan polymer (n subunits) + 0.0079397 Adenosylcobalamin + 0.0018061 Anteisoheptadecanoyllipoteichoic acid (n=24), linked, unsubstituted + 0.0018061 Anteisoheptadecanoyllipoteichoic acid (n=24), linked, N-acetyl-D-glucosamine + 0.0018061 Anteisoheptadecanoyllipoteichoic acid (n=24), linked, D-alanine substituted + 0.0018061 Anteisoheptadecanoyllipoteichoic acid (n=24), linked, glucose substituted + 0.26756 L-alanine + 0.0079397 S-Adenosyl-L-methionine + 0.1934 L-arginine + 0.14833 L-asparagine + 0.14833 L-aspartate + 41.2914 ATP + 0.0079397 calcium(2+) + 0.0079397 Chloride + 0.0085871 cardiolipin (tetraoctadecanoyl, n-C18:0) + 0.0085871 cardiolipin (14-methyl-hexadecanoyl, anteiso-C17) + 0.0085871 cardiolipin (15-methyl-hexadecanoyl, iso-C17) + 0.0079397 CoA + 0.0079397 Co2+ + 0.026124 CTP + 0.0079397 Cu2+ + 0.056954 L-cysteine + 0.017103 dATP + 0.0097737 dCTP + 0.0097737 dGTP + DNA replication + 0.017103 dTTP + 0.0079397 FAD + 0.0079397 Fe2+ + 0.0079397 Fe3+ + 0.26101 L-glutamine + 0.26101 L-glutamate + 0.40933 Glycine + 0.0018061 glycerol teichoic acid (n=45), linked, unsubstituted + 0.0018061 glycerol teichoic acid (n=45), linked, D-ala substituted + 0.0018061 glycerol teichoic acid (n=45), linked, glucose substituted + 0.0079397 Reduced glutathione + 0.042403 GTP + 41.257 H+ + 0.081948 L-histidine + 0.0018061 Isoheptadecanoyllipoteichoic acid (n=24), linked, unsubstituted + 0.0018061 Isoheptadecanoyllipoteichoic acid (n=24), linked, N-acetyl-D-glucosamine + 0.0018061 Isoheptadecanoyllipoteichoic acid (n=24), linked, D-alanine substituted + 0.0018061 Isoheptadecanoyllipoteichoic acid (n=24), linked, glucose substituted + 0.27043 L-isoleucine + 0.0079397 potassium + 0.34746 L-leucine + 0.3237 L-lysine + 0.1135 L-methionine + 0.0079397 magnesium + 0.0079397 Mn2+ + 0.0079397 Menaquinone 8 + 0.0079397 NAD+ + 0.0079397 NADP+ + 0.0085871 phosphatidylethanolamine (dioctadecanoyl, n-C18:0) + 0.0085871 Phosphatidylethanolamine (14-methyl-hexadecanoyl, anteiso-C17) + 0.0085871 Phosphatidylethanolamine (15-methyl-hexadecanoyl, iso-C17) + 0.0085871 Phosphatidylglycerol (dioctadecanoyl, n-C18:0) + 0.0085871 Phosphatidylglycerol (14-methyl-hexadecanoyl, anteiso-C17) + 0.0085871 Phosphatidylglycerol (15-methyl-hexadecanoyl, iso-C17) + 0.17619 L-phenylalanine + 0.0079397 Protoheme + 0.16103 L-proline + Protein biosynthesis + 0.0079397 Putrescine + 0.0079397 Pyridoxal 5-phosphate + 0.0079397 Ubiquinone-8 + 0.0079397 Riboflavin + RNA transcription + 0.21675 L-serine + 0.0079397 Siroheme + 0.0079397 sulfate + 0.0079397 Spermidine + 0.0018061 Stearoyllipoteichoic acid (n=24), linked, unsubstituted + 0.0018061 Stearoyllipoteichoic acid (n=24), linked, N-acetyl-D-glucosamine + 0.0018061 Stearoyllipoteichoic acid (n=24), linked, D-alanine substituted + 0.0018061 Stearoyllipoteichoic acid (n=24), linked, glucose substituted + 0.0018061 minor teichoic acid (acetylgalactosamine glucose phosphate, n=30) + 0.0079397 5,6,7,8-Tetrahydrofolate + 0.0079397 Thiamine diphosphate + 0.18684 L-threonine + 0.054496 L-tryptophan + 0.11104 L-tyrosine + 0.0018061 Undecaprenyl diphosphate + 0.001806 UDP-D-glucuronate + 0.028225 UTP + 0.30772 L-valine + 0.0079397 Zinc -> 0.0072242 Peptidoglycan polymer (n-1 subunits) + 41.257 ADP + 0.0079397 apoprotein + Produced biomass + 0.0079397 Cobinamide + 0.0079397 5,6-Dimethylbenzimidazole + 45.354 H2O + 41.2491 phosphate + 0.1849 Diphosphate in the cytosol. biomass077, no gene assigned.
- H+ + NADH + Riboflavin -> NAD+ + Reduced riboflavin in the cytosol. flavin reductase (NAD) (EC 1.5.1.36, 1.5.1.41), encoded by g.25385.CDS.1621.
- Hydrogen [cytosol] + 2 H+ [cytosol] + Ubiquinone-8 [cytosol] -> 2 H+ [extracellular space] + Ubiquinol-8 [cytosol]. hydrogenase (ubiquinone-8: 2 protons) (EC 1.12.99.6), encoded by unknown gene and (g.25385.CDS.639 or g.25385.CDS.1739) and unknown genes.
- H+ + NADH + Ubiquinone-8 -> NAD+ + Ubiquinol-8 in the cytosol. NADH dehydrogenase (ubiquinone-8 ) (EC 1.6.5.3), encoded by g.25385.CDS.3697 or g.25385.CDS.4626 or g.25385.CDS.4373 or g.25385.CDS.4881.
- 2-Demethylmenaquinone 8 + H+ + NADH -> 2-Demethylmenaquinol 8 + NAD+ in the cytosol. NADH dehydrogenase (demethylmenaquinone-8 & 0 protons) (EC 1.6.5.3), encoded by g.25385.CDS.4881 or g.25385.CDS.4373 or g.25385.CDS.4626 or g.25385.CDS.3697.
- 5 H+ + 3 NADH + Nitrite -> 2 H2O + 3 NAD+ + Ammonium in the cytosol. nitrite Reductase (NADH) (EC 1.7.1.15), encoded by 1196029.3.1740_49.peg or 1196029.3.1741_52.peg or 1196029.3.79_49.peg.
- 5 H+ + 3 NADPH + Nitrite -> 2 H2O + 3 NADP+ + Ammonium in the cytosol. Nitrite reductase (NADP) (EC 1.7.1.4), encoded by 1196029.3.1740_49.peg or 1196029.3.1741_52.peg or 1196029.3.79_49.peg.
- 4 H+ [cytosol] + Menaquinol 8 [cytosol] + 0.5 O2 [cytosol] -> H2O [cytosol] + 4 H+ [extracellular space] + Menaquinone 8 [cytosol]. Cytochrome oxidase, proton pump (Menaquinol) (EC 1.10.3.12), encoded by 1196029.3.2528_5.peg or 1196029.3.2529_6.peg or 1196029.3.2530_7.peg or 1196029.3.2531_8.peg.
- H+ + Menaquinone 8 + NADH -> Menaquinol 8 + NAD+ in the cytosol. NADH dehydrogenase (menaquinone-8 & 0 protons) (EC 1.6.5.3), encoded by g.25385.CDS.4881 or g.25385.CDS.4373 or g.25385.CDS.3697 or g.25385.CDS.4626.
- 2 H+ [cytosol] + Menaquinol 8 [cytosol] + 0.5 O2 [cytosol] -> H2O [cytosol] + 2 H+ [extracellular space] + Menaquinone 8 [cytosol]. cytochrome oxidase bd (menaquinol-8: 2 protons) (EC 1.10.3.12), encoded by 1196029.3.1025_17.peg or 1196029.3.1026_19.peg or 1196029.3.592_19.peg or 1196029.3.593_17.peg.

Genes: 1196029.3.peg.4334, 1196029.3.peg.4335, 1196029.3.peg.4336, 1196029.3.peg.4337, 1196029.3.peg.4338, 1196029.3.peg.4339, 1196029.3.peg.4340, 1196029.3.peg.4341, g.25385.CDS.2273, g.25385.CDS.2729, g.25385.CDS.2424, g.25385.CDS.2154, g.25385.CDS.1389, g.25385.CDS.1227, g.25385.CDS.1549, 1196029.3.2528_5.peg, 1196029.3.2529_6.peg, 1196029.3.2530_7.peg, 1196029.3.2531_8.peg, 1196029.3.1025_17.peg, 1196029.3.1026_19.peg, 1196029.3.592_19.peg, 1196029.3.593_17.peg, g.25385.CDS.1260, g.25385.CDS.2757, g.25385.CDS.4613, g.25385.CDS.1383, g.25385.CDS.2872, g.25385.CDS.4127, g.25385.CDS.1249, g.25385.CDS.2344, g.25385.CDS.4973, g.25385.CDS.2363, g.25385.CDS.1012, g.25385.CDS.4031, g.25385.CDS.581, g.25385.CDS.633, g.25385.CDS.440, g.25385.CDS.1621, g.25385.CDS.639, g.25385.CDS.1739, g.25385.CDS.4881, g.25385.CDS.4373, g.25385.CDS.3697, g.25385.CDS.4626, 1196029.3.1740_49.peg, 1196029.3.1741_52.peg, 1196029.3.79_49.peg